Heme O biosynthesis in Bizionia argentinensis JUB59

Class: Porphyrin-containing compound metabolism. Proteins placed by automatic annotation (unreviewed entries).

Sub-pathway: heme O from protoheme
Step 1 of 1: heme o synthase (EC 2.5.1.141). Genes: ctaB (BZARG_1946, G2EFT5)
  heme b + (2E,6E)-farnesyl diphosphate + H2O = Fe(II)-heme o + diphosphate [RHEA:28070]
